Organism: Erigeron canadensis
Source: MapMan bin assignment (PLAZA 5.0)

Scaffold component (1):
ECA233G5240

Component OHP1 (1):
ECA233G0482

Component OHP2 (1):
ECA246G0665

MapMan bin: Photosynthesis > photophosphorylation > photosystem II > assembly > HCF244-OHP assembly factor complex
Identifier: 1.1.1.3.7
Parent bin: Photosynthesis > photophosphorylation > photosystem II > assembly
Child terms with annotated genes: Photosynthesis > photophosphorylation > photosystem II > assembly > HCF244-OHP assembly factor complex > scaffold component HCF244 (1); Photosynthesis > photophosphorylation > photosystem II > assembly > HCF244-OHP assembly factor complex > component OHP1 (1); Photosynthesis > photophosphorylation > photosystem II > assembly > HCF244-OHP assembly factor complex > component OHP2 (1)
